Organism: Solanum lycopersicum
Source: MapMan bin assignment (PLAZA 5.0)

Genes assigned to this bin (4):
Solyc09g015130.4, Solyc07g032788.1, Solyc10g085400.3, LOC104649147

MapMan bin: Cell cycle organisation > organelle division > plastid division > peptidoglycan system > UDP-N-acetylmuramic acid pentapeptide formation > D-alanine:D-alanine ligase (DDL)
Identifier: 13.6.1.8.2.5
Parent bin: Cell cycle organisation > organelle division > plastid division > peptidoglycan system > UDP-N-acetylmuramic acid pentapeptide formation
